One subsystem of SRR22360836_bin.4 (ParkinsonLab/Chicken_microbiome), a genome-scale metabolic model of Massilicoli timonensis: 3 reactions.
The model file names no subsystems; reactions are grouped by the subsystem or pathway that their identifiers have in BiGG, VMH, KEGG or MetaCyc, so a group may be only a fragment of its pathway.

reaction | equation | compartment | EC | gene rule | PMID
(R)-Propane-1,2-diol transport via diffusion (extracellular to periplasm) | (R)-1,2-Propanediol [cytosol] <-> (R)-1,2-Propanediol [extracellular space] | several | - | - | -
Dimethyl sulfoxide transport via diffusion (extracellular to periplasm) | DMSO [cytosol] <-> DMSO [extracellular space] | several | - | - | -
Indole transport via diffusion (extracellular to periplasm) | indol [cytosol] <-> indol [extracellular space] | several | - | - | -

Subsystem: Transport, Outer Membrane Porin